L-lysine biosynthesis via DAP pathway in Nocardiopsis dassonvillei subsp. dassonvillei DSM 43111

Class: Amino-acid biosynthesis. Proteins placed by automatic annotation (unreviewed entries).

Sub-pathway: (S)-tetrahydrodipicolinate from L-aspartate
Step 1 of 4: aspartate kinase (EC 2.7.2.4). Genes: Ndas_4813 (D7B0A9)
  L-aspartate + ATP = 4-phospho-L-aspartate + ADP [RHEA:23776]
Step 2 of 4: aspartate-semialdehyde dehydrogenase (EC 1.2.1.11). Genes: asd (Ndas_4812, D7B0A8)
  L-aspartate 4-semialdehyde + phosphate + NADP(+) = 4-phospho-L-aspartate + NADPH + H(+) [RHEA:24284]
Step 3 of 4: 4-hydroxy-tetrahydrodipicolinate synthase (EC 4.3.3.7). Genes: dapA (Ndas_0646, D7AYA7)
  L-aspartate 4-semialdehyde + pyruvate = (2S,4S)-4-hydroxy-2,3,4,5-tetrahydrodipicolinate + H2O + H(+) [RHEA:34171]
Step 4 of 4: 4-hydroxy-tetrahydrodipicolinate reductase (EC 1.17.1.8). Genes: dapB (Ndas_0641, D7AYA2)
  (S)-2,3,4,5-tetrahydrodipicolinate + NADP(+) + H2O = (2S,4S)-4-hydroxy-2,3,4,5-tetrahydrodipicolinate + NADPH + H(+) [RHEA:35331]
  (S)-2,3,4,5-tetrahydrodipicolinate + NAD(+) + H2O = (2S,4S)-4-hydroxy-2,3,4,5-tetrahydrodipicolinate + NADH + H(+) [RHEA:35323]

Sub-pathway: DL-2,6-diaminopimelate from LL-2,6-diaminopimelate
Step 1 of 1: diaminopimelate epimerase (EC 5.1.1.7). Genes: dapF (Ndas_0677, D7AYD7)
  (2S,6S)-2,6-diaminopimelate = meso-2,6-diaminopimelate [RHEA:15393]

Sub-pathway: L-lysine from DL-2,6-diaminopimelate
Step 1 of 1: diaminopimelate decarboxylase (EC 4.1.1.20). Genes: lysA (Ndas_0317, D7AVA4)
  meso-2,6-diaminopimelate + H(+) = L-lysine + CO2 [RHEA:15101]
